Thiamine biosynthesis in Oryzomicrobium terrae TPP412

Genome GCF_008274805.1 (Betaproteobacteria); 6 of 11 orthologous groups present.

- ThiC, 4-amino-2-methyl-5-hydroxymethylpyrimidine (HMP) synthase ThiC (COG0422; EC 4.1.99.17): OTERR_RS14400 (WP_149426177.1, 638 aa)
  5-amino-1-(5-phospho-beta-D-ribosyl)imidazole + S-adenosyl-L-methionine = 4-amino-2-methyl-5-(phosphooxymethyl)pyrimidine + CO + 5'-deoxyadenosine + formate + L-methionine + 3 H(+)
- ThiD, Hydroxymethylpyrimidine/phosphomethylpyrimidine kinase (COG0351; EC 2.7.1.49;EC 2.7.4.7): OTERR_RS14395 (WP_149426176.1, 298 aa), OTERR_RS15225 (WP_149426287.1, 343 aa)
  4-amino-5-hydroxymethyl-2-methylpyrimidine + ATP = 4-amino-2-methyl-5-(phosphooxymethyl)pyrimidine + ADP + H(+); 4-amino-2-methyl-5-(phosphooxymethyl)pyrimidine + ATP = 4-amino-2-methyl-5-(diphosphooxymethyl)pyrimidine + ADP
- ThiS, Sulfur carrier protein ThiS (COG2104): OTERR_RS01305 (WP_149424612.1, 69 aa)
- ThiE, Thiamine monophosphate synthase (COG0352; EC 2.5.1.3): OTERR_RS02340 (WP_149426401.1, 314 aa), OTERR_RS15220 (WP_149426286.1, 226 aa)
  (1) 2-[(2R,5Z)-2-carboxy-4-methylthiazol-5(2H)-ylidene]ethyl phosphate + 4-amino-2-methyl-5-(diphosphooxymethyl)pyrimidine + 2 H(+) = thiamine phosphate + CO2 + diphosphate. (2) 2-(2-carboxy-4-methylthiazol-5-yl)ethyl phosphate + 4-amino-2-methyl-5-(diphosphooxymethyl)pyrimidine + 2 H(+) = thiamine phosphate + CO2 + diphosphate. (3) 4-methyl-5-(2-phosphooxyethyl)-thiazole + 4-amino-2-methyl-5-(diphosphooxymethyl)pyrimidine + H(+) = thiamine phosphate + diphosphate
- ThiG, Thiazole synthase ThiGH, ThiG subunit (COG2022; EC 2.8.1.10): OTERR_RS01300 (WP_054619663.1, 262 aa)
  [ThiS sulfur-carrier protein]-C-terminal-Gly-aminoethanethioate + 2-iminoacetate + 1-deoxy-D-xylulose 5-phosphate = [ThiS sulfur-carrier protein]-C-terminal Gly-Gly + 2-[(2R,5Z)-2-carboxy-4-methylthiazol-5(2H)-ylidene]ethyl phosphate + 2 H2O + H(+)
- ThiL, Thiamine monophosphate kinase (COG0611; EC 2.7.4.16): OTERR_RS00780 (WP_149424552.1, 333 aa)
  thiamine phosphate + ATP = thiamine diphosphate + ADP
Not found in this genome: ThiI (COG0301), ThiH (COG1060), ThiM (COG2145), ThiN (COG1564), ThiR (COG1992)
